A KEGG organism pathway
Organism: Acidovorax facilis (Prokaryotes > Bacteria > Betaproteobacteria > Acidovorax)
The steps and any description are KEGG's general ones. This genome's genes are matched to them by orthology.
Only part of this genome's gene assignments is listed here.

## Reaction sequence 1 (genes listed for only part of it)
Step 1: D-Glucose 1-phosphate => dTDP-glucose. Reaction R02328.
Step 2: dTDP-glucose => dTDP-4-oxo-6-deoxy-D-glucose. dTDP-glucose <=> dTDP-4-oxo-6-deoxy-D-glucose + H2O (R06513, EC 4.2.1.46). Catalysed by dTDP-glucose 4,6-dehydratase: rfbB (ACN9MJ_03840).
Step 3: dTDP-4-oxo-6-deoxy-D-glucose => dTDP-4-dehydro-beta-L-rhamnose. Reaction R06514.
Step 4: dTDP-4-dehydro-beta-L-rhamnose => dTDP-L-rhamnose. dTDP-L-rhamnose + NADP+ <=> dTDP-4-dehydro-beta-L-rhamnose + NADPH + H+ (R02777, EC 1.1.1.133). Catalysed by dTDP-4-dehydrorhamnose reductase: rfbD (ACN9MJ_03845).

The pathway described above: Polyketide sugar unit biosynthesis - Acidovorax facilis
KEGG pathway afac00523
Class: Metabolism > Metabolism of terpenoids and polyketides

## Modules complete in this genome
* dTDP-L-Rha biosynthesis, Glc-1P => dTDP-L-Rha (M00793)
